# Photosynthesis > photophosphorylation

Organism: Citrus clementina
Source: MapMan bin assignment (PLAZA 5.0)

Photosynthesis > photophosphorylation > photosystem II (88):
Ciclev10006775m.g, Ciclev10016286m.g, Ciclev10029534m.g, Ciclev10033693m.g, LOC18031261, LOC18031777, LOC18032020, LOC18032149, LOC18032368, LOC18032626, LOC18033628, LOC18033678, LOC18033685, LOC18034187, LOC18034566, LOC18034610, LOC18035158, LOC18036117, LOC18036420, LOC18036573, LOC18036737, LOC18036826, LOC18036921, LOC18037542, LOC18037773,
LOC18037918, LOC18038021, LOC18038047, LOC18038137, LOC18038877, LOC18039361, LOC18039577, LOC18040242, LOC18040566, LOC18040942, LOC18041021, LOC18041811, LOC18042081, LOC18042215, LOC18042407, LOC18042569, LOC18043323, LOC18043454, LOC18044023, LOC18044075, LOC18044162, LOC18044399, LOC18044560, LOC18044887, LOC18045518,
LOC18045616, LOC18045866, LOC18046168, LOC18046188, LOC18046547, LOC18047769, LOC18047839, LOC18048155, LOC18048251, LOC18048286, LOC18048394, LOC18048643, LOC18048999, LOC18049233, LOC18049272, LOC18049846, LOC18050099, LOC18050305, LOC18050433, LOC18050542, LOC18050841, LOC18050977, LOC18051570, LOC18051773, LOC18052032,
LOC18052329, LOC18052634, LOC18053261, LOC18053263, LOC18053415, LOC18053659, LOC18053775, LOC18054012, LOC18054300, LOC18054549, LOC18054629, LOC18055316, LOC18055397

Photosynthesis > photophosphorylation > cytochrome b6/f complex (19):
- Ciclev10027652m.g
- LOC18044084 (protein COFACTOR ASSEMBLY OF COMPLEX C SUBUNIT B CCB3, chloroplastic)
- LOC18045059 (uncharacterized LOC18045059)
- Ciclev10010882m.g
- Ciclev10018423m.g
- Ciclev10003202m.g
- LOC18037012 (thioredoxin-like protein HCF164, chloroplastic)
- LOC18035166 (uncharacterized LOC18035166)
- Ciclev10030457m.g
- LOC18050848 (cytochrome b6-f complex iron-sulfur subunit, chloroplastic)
- Ciclev10027633m.g
- LOC18051935 (protein COFACTOR ASSEMBLY OF COMPLEX C SUBUNIT B CCB1, chloroplastic)
- LOC18034639 (cytochrome c biogenesis protein CCS1, chloroplastic)
- LOC18054982 (uncharacterized LOC18054982)
- LOC18031405 (protein COFACTOR ASSEMBLY OF COMPLEX C SUBUNIT B CCB2, chloroplastic)
- Ciclev10013963m.g
- LOC18054546 (cytochrome c-type biogenesis ccda-like chloroplastic protein)
- LOC18044247 (protein COFACTOR ASSEMBLY OF COMPLEX C SUBUNIT B CCB4, chloroplastic)
- LOC18038433 (uncharacterized LOC18038433)

Photosynthesis > photophosphorylation > Cytb6/f to PS-I electron carriers (2):
LOC18051702, LOC18043060

Photosynthesis > photophosphorylation > photosystem I (22):
LOC18052292, LOC18037749, LOC18055773, LOC18051323, LOC18031419, LOC18046879, LOC18050980, LOC18040412, LOC18043590, LOC18052598, LOC18045785, LOC18049269, LOC18052490, LOC18044863, LOC18055495, LOC18041202, LOC18040979, LOC18051897, LOC18041475, LOC18035077, LOC18055368, LOC18041631

Photosynthesis > photophosphorylation > linear electron flow (12):
Ciclev10003356m.g, LOC18032739, LOC18033147, LOC18033756, LOC18034913, LOC18037401, LOC18041845, LOC18044482, LOC18049823, LOC18050406, LOC18051312, LOC18051968

Photosynthesis > photophosphorylation > cyclic electron flow (2):
LOC18047156 LOC18032961

Photosynthesis > photophosphorylation > chlororespiration (36):
LOC18031837, LOC18052157, LOC18038329, LOC18036887, LOC18042830, LOC18039380, LOC18033618, LOC18042241, LOC18043137, LOC18051638, LOC18031582, LOC18051860, Ciclev10013973m.g, Ciclev10013971m.g, LOC18054593, LOC18044826, LOC18054564, LOC18048442, LOC18052694, LOC18035530, LOC18053776, LOC18051685, LOC18037679, LOC18044040, LOC18051689,
LOC18040405, LOC18048340, LOC18036749, LOC18043967, Ciclev10010202m.g, LOC18045520, LOC18053489, LOC18055313, LOC18050958, LOC18048341, LOC18049589

Photosynthesis > photophosphorylation > ATP synthase complex (8):
- Ciclev10013781m.g
- Ciclev10013984m.g
- LOC18034771 (uncharacterized LOC18034771)
- LOC18041192 (ATP synthase subunit delta, chloroplastic)
- LOC18050746 (ATP synthase gamma chain, chloroplastic)
- LOC18052000 (uncharacterized LOC18052000)
- LOC18054197 (ATP synthase subunit b', chloroplastic)
- LOC18055418 (ATP synthase gamma chain 1, chloroplastic)

Identifier: 1.1
Parent bin: Photosynthesis
Child terms with annotated genes: Photosynthesis > photophosphorylation > photosystem II (88); Photosynthesis > photophosphorylation > cytochrome b6/f complex (19); Photosynthesis > photophosphorylation > Cytb6/f to PS-I electron carriers (2); Photosynthesis > photophosphorylation > photosystem I (22); Photosynthesis > photophosphorylation > linear electron flow (12); Photosynthesis > photophosphorylation > cyclic electron flow (2); Photosynthesis > photophosphorylation > chlororespiration (36); Photosynthesis > photophosphorylation > ATP synthase complex (8)
